3-deoxy-D-manno-octulosonate biosynthesis in Methylobacterium gnaphalii

Class: Carbohydrate biosynthesis. Proteins placed by automatic annotation (unreviewed entries).

Sub-pathway: 3-deoxy-D-manno-octulosonate from D-ribulose 5-phosphate
Step 2 of 3: 3-deoxy-8-phosphooctulonate synthase (EC 2.5.1.55). Genes: kdsA (MGN01_31670, A0A512JN15)
  D-arabinose 5-phosphate + phosphoenolpyruvate + H2O = 3-deoxy-alpha-D-manno-2-octulosonate-8-phosphate + phosphate [RHEA:14053]
